Photosynthesis > photophosphorylation > photosystem II > assembly > assembly factor (PsbN)
Triticum aestivum, MapMan bin assignment (PLAZA 5.0)

Identifier: 1.1.1.3.21
Parent bin: Photosynthesis > photophosphorylation > photosystem II > assembly

Genes assigned to this bin (11):
- TraesCS5D03G0517000
- TraesCSU03G0538700
- TraesCS1B03G0547600
- TraesCS3D03G0982700
- TraesCS1D03G0470400
- TraesCS4D03G0074800
- TraesCS2D03G0453800
- TraesCS5D03G0018400
- TraesCS1D03G0440300
- psbN (photosystem II protein N)
- TraesCS1A03G0328300
